Multi-process regulation > phosphatidylinositol and inositol phosphate system > biosynthesis > myo-inositol-1-phosphate synthase (MIPS)
Cardamine hirsuta, MapMan bin assignment (PLAZA 5.0)

Identifier: 27.5.1.3
Parent bin: Multi-process regulation > phosphatidylinositol and inositol phosphate system > biosynthesis

Genes assigned to this bin (3):
- CARHR203120
- CARHR246900
- CARHR113440
